# Tp57577_TGAC_v2_gene9562 targets

Organism: Trifolium pratense
Source: PlantRegMap
Method: promoter motif matches that lie in conserved elements or pass the FunTFBS conservation filter

Targets with a functional binding site (FunTFBS) (20):
Tp57577_TGAC_v2_gene18511, Tp57577_TGAC_v2_gene12296, Tp57577_TGAC_v2_gene32467, Tp57577_TGAC_v2_gene4110, Tp57577_TGAC_v2_gene4122, Tp57577_TGAC_v2_gene35508, Tp57577_TGAC_v2_gene36569, Tp57577_TGAC_v2_gene31692, Tp57577_TGAC_v2_gene29394, Tp57577_TGAC_v2_gene20023, Tp57577_TGAC_v2_gene6519, Tp57577_TGAC_v2_gene1305, Tp57577_TGAC_v2_gene25418, Tp57577_TGAC_v2_gene6422, Tp57577_TGAC_v2_gene25122, Tp57577_TGAC_v2_gene29022, Tp57577_TGAC_v2_gene3734, Tp57577_TGAC_v2_gene25406, Tp57577_TGAC_v2_gene36913, Tp57577_TGAC_v2_gene24166

Targets with a motif in a conserved element (148):
Tp57577_TGAC_v2_gene5227, Tp57577_TGAC_v2_gene32789, Tp57577_TGAC_v2_gene6199, Tp57577_TGAC_v2_gene12349, Tp57577_TGAC_v2_gene25130, Tp57577_TGAC_v2_gene2236, Tp57577_TGAC_v2_gene6309, Tp57577_TGAC_v2_gene27011, Tp57577_TGAC_v2_gene39478, Tp57577_TGAC_v2_gene18551, Tp57577_TGAC_v2_gene13332, Tp57577_TGAC_v2_gene6450, Tp57577_TGAC_v2_gene16696, Tp57577_TGAC_v2_gene2073, Tp57577_TGAC_v2_gene27508, Tp57577_TGAC_v2_gene18132, Tp57577_TGAC_v2_gene25097, Tp57577_TGAC_v2_gene6867, Tp57577_TGAC_v2_gene37567, Tp57577_TGAC_v2_gene37102, Tp57577_TGAC_v2_gene26173, Tp57577_TGAC_v2_gene4931, Tp57577_TGAC_v2_gene6117, Tp57577_TGAC_v2_gene14987, Tp57577_TGAC_v2_gene19831,
Tp57577_TGAC_v2_gene15341, Tp57577_TGAC_v2_gene15541, Tp57577_TGAC_v2_gene37623, Tp57577_TGAC_v2_gene34169, Tp57577_TGAC_v2_gene37316, Tp57577_TGAC_v2_gene19276, Tp57577_TGAC_v2_gene9811, Tp57577_TGAC_v2_gene17888, Tp57577_TGAC_v2_gene29096, Tp57577_TGAC_v2_gene4625, Tp57577_TGAC_v2_gene39717, Tp57577_TGAC_v2_gene33637, Tp57577_TGAC_v2_gene26900, Tp57577_TGAC_v2_gene19422, Tp57577_TGAC_v2_gene33255, Tp57577_TGAC_v2_gene38103, Tp57577_TGAC_v2_gene35222, Tp57577_TGAC_v2_gene5961, Tp57577_TGAC_v2_gene37194, Tp57577_TGAC_v2_gene29033, Tp57577_TGAC_v2_gene25615, Tp57577_TGAC_v2_gene8631, Tp57577_TGAC_v2_gene26876, Tp57577_TGAC_v2_gene37136, Tp57577_TGAC_v2_gene27373,
Tp57577_TGAC_v2_gene3525, Tp57577_TGAC_v2_gene27333, Tp57577_TGAC_v2_gene13460, Tp57577_TGAC_v2_gene14095, Tp57577_TGAC_v2_gene17190, Tp57577_TGAC_v2_gene32896, Tp57577_TGAC_v2_gene30709, Tp57577_TGAC_v2_gene38464, Tp57577_TGAC_v2_gene34915, Tp57577_TGAC_v2_gene39011, Tp57577_TGAC_v2_gene36863, Tp57577_TGAC_v2_gene35976, Tp57577_TGAC_v2_gene13078, Tp57577_TGAC_v2_gene18101, Tp57577_TGAC_v2_gene11567, Tp57577_TGAC_v2_gene6564, Tp57577_TGAC_v2_gene31710, Tp57577_TGAC_v2_gene21133, Tp57577_TGAC_v2_gene35422, Tp57577_TGAC_v2_gene23190, Tp57577_TGAC_v2_gene13172, Tp57577_TGAC_v2_gene38890, Tp57577_TGAC_v2_gene4924, Tp57577_TGAC_v2_gene36928, Tp57577_TGAC_v2_gene37804,
Tp57577_TGAC_v2_gene6751, Tp57577_TGAC_v2_gene26276, Tp57577_TGAC_v2_gene34875, Tp57577_TGAC_v2_gene22759, Tp57577_TGAC_v2_gene20692, Tp57577_TGAC_v2_gene29728, Tp57577_TGAC_v2_gene33167, Tp57577_TGAC_v2_gene18311, Tp57577_TGAC_v2_gene9752, Tp57577_TGAC_v2_gene23635, Tp57577_TGAC_v2_gene33051, Tp57577_TGAC_v2_gene33391, Tp57577_TGAC_v2_gene11916, Tp57577_TGAC_v2_gene6034, Tp57577_TGAC_v2_gene18514, Tp57577_TGAC_v2_gene6236, Tp57577_TGAC_v2_gene38167, Tp57577_TGAC_v2_gene35695, Tp57577_TGAC_v2_gene35217, Tp57577_TGAC_v2_gene26239, Tp57577_TGAC_v2_gene5229, Tp57577_TGAC_v2_gene19361, Tp57577_TGAC_v2_gene11584, Tp57577_TGAC_v2_gene27061, Tp57577_TGAC_v2_gene21108,
Tp57577_TGAC_v2_gene36570, Tp57577_TGAC_v2_gene13178, Tp57577_TGAC_v2_gene9142, Tp57577_TGAC_v2_gene36696, Tp57577_TGAC_v2_gene34151, Tp57577_TGAC_v2_gene26069, Tp57577_TGAC_v2_gene33935, Tp57577_TGAC_v2_gene38271, Tp57577_TGAC_v2_gene16574, Tp57577_TGAC_v2_gene8499, Tp57577_TGAC_v2_gene16138, Tp57577_TGAC_v2_gene16583, Tp57577_TGAC_v2_gene13007, Tp57577_TGAC_v2_gene28692, Tp57577_TGAC_v2_gene25073, Tp57577_TGAC_v2_gene7753, Tp57577_TGAC_v2_gene17343, Tp57577_TGAC_v2_gene25286, Tp57577_TGAC_v2_gene2606, Tp57577_TGAC_v2_gene9448, Tp57577_TGAC_v2_gene20077, Tp57577_TGAC_v2_gene26997, Tp57577_TGAC_v2_gene8528, Tp57577_TGAC_v2_gene8532, Tp57577_TGAC_v2_gene11698,
Tp57577_TGAC_v2_gene18751, Tp57577_TGAC_v2_gene6763, Tp57577_TGAC_v2_gene19513, Tp57577_TGAC_v2_gene8228, Tp57577_TGAC_v2_gene19404, Tp57577_TGAC_v2_gene31291, Tp57577_TGAC_v2_gene10318, Tp57577_TGAC_v2_gene3190, Tp57577_TGAC_v2_gene2866, Tp57577_TGAC_v2_gene1519, Tp57577_TGAC_v2_gene5363, Tp57577_TGAC_v2_gene129, Tp57577_TGAC_v2_gene19206, Tp57577_TGAC_v2_gene3746, Tp57577_TGAC_v2_gene32857, Tp57577_TGAC_v2_gene5432, Tp57577_TGAC_v2_gene2961, Tp57577_TGAC_v2_gene1349, Tp57577_TGAC_v2_gene33607, Tp57577_TGAC_v2_gene25734, Tp57577_TGAC_v2_gene30272, Tp57577_TGAC_v2_gene14144, Tp57577_TGAC_v2_gene11174
